Organism: Elaeis guineensis
Source: MapMan bin assignment (PLAZA 5.0)

Genes assigned to this bin (1):
- p5.00_sc00231_p0012

MapMan bin: Protein homeostasis > ubiquitin-proteasome system > N-degron pathways > Pro/N-degron pathway > GID ubiquitination complex > component GID7
Identifier: 19.2.1.3.1.7
Parent bin: Protein homeostasis > ubiquitin-proteasome system > N-degron pathways > Pro/N-degron pathway > GID ubiquitination complex
